Organism: Chromohalobacter israelensis DSM 3043. Proteins placed by automatic annotation (unreviewed entries).

Sub-pathway: adenosylcobalamin from cob(II)yrinate a,c-diamide
Step 2 of 7: corrinoid adenosyltransferase (EC 2.5.1.17). Genes: Csal_1493 (Q1QXG2)
  2 cob(II)alamin + reduced [electron-transfer flavoprotein] + 2 ATP = 2 adenosylcob(III)alamin + 2 triphosphate + oxidized [electron-transfer flavoprotein] + 3 H(+) [RHEA:28671]
  2 cob(II)yrinate a,c diamide + reduced [electron-transfer flavoprotein] + 2 ATP = 2 adenosylcob(III)yrinate a,c-diamide + 2 triphosphate + oxidized [electron-transfer flavoprotein] + 3 H(+) [RHEA:11528]

Pathway: adenosylcobalamin biosynthesis (cofactor biosynthesis) in Chromohalobacter israelensis DSM 3043.
